A KEGG organism pathway
Organism: Drosophila pseudoobscura (Eukaryotes > Animals > Insects > Diptera)
Projected from a reference pathway through KEGG orthologs, so not all of it need apply to this organism.

[Interactions and regulation (reference wiring, genes placed by orthology)]
- 4804929 [GNAQ] activates norpA/Plc21C.
- norpA/Plc21C is linked to Pkc53E via Diacylglycerol.

[Genes]
- 4804929: G protein alpha q subunit isoform X7 [K04634]
- norpA (4815604): 1-phosphatidylinositol 4,5-bisphosphate phosphodiesterase isoform X1 [K05858; EC 3.1.4.11]
- Plc21C (4817453): 1-phosphatidylinositol 4,5-bisphosphate phosphodiesterase classes I and II isoform X1 [K05858; EC 3.1.4.11]
- Pkc53E (4804183): protein kinase C, brain isozyme isoform X2 [K02677; EC 2.7.11.13]

This pathway is Neuroactive ligand signaling - Drosophila pseudoobscura.
KEGG pathway dpo04082
Class: Environmental Information Processing > Signaling molecules and interaction
